Acetyl-CoA biosynthesis in Helicobacter pullorum MIT 98-5489

Class: Metabolic intermediate biosynthesis. Proteins placed by automatic annotation (unreviewed entries).

Sub-pathway: acetyl-CoA from acetate
Step 1 of 2: acetate kinase (EC 2.7.2.1). Genes: ackA (HPMG_01806, C5F255)
  acetate + ATP = acetyl phosphate + ADP [RHEA:11352]
